Protein modification > glycosylation > N-linked glycosylation > complex N-glycan maturation > beta-1,2-xylosyltransferase
Triticum aestivum, MapMan bin assignment (PLAZA 5.0)

Identifier: 18.1.1.6.7
Parent bin: Protein modification > glycosylation > N-linked glycosylation > complex N-glycan maturation

Genes assigned to this bin (3):
- LOC123151121 (beta-1,2-xylosyltransferase RCN11)
- LOC123164878 (beta-1,2-xylosyltransferase RCN11)
- LOC123156485 (beta-1,2-xylosyltransferase RCN11)
